MapMan bin: Protein modification > phosphorylation > CAMK protein kinase superfamily > PEP carboxylase kinase (PPCK)
Species: Oryza sativa ssp. indica
Database: MapMan bin assignment (PLAZA 5.0)
Identifier: 18.4.5.7
Parent bin: Protein modification > phosphorylation > CAMK protein kinase superfamily

Genes assigned to this bin (3):
- OsR498G0204350900.01
- OsR498G0204976400.01
- OsR498G0408901300.01
